Organism: Acetomicrobium thermoterrenum DSM 13490. Proteins placed by automatic annotation (unreviewed entries).

Member: thymidylate synthase (FAD) (EC 2.1.1.148). Genes: thyX (SAMN03080603_00241, A0A1H3DNJ3)
  dUMP + (6R)-5,10-methylene-5,6,7,8-tetrahydrofolate + NADPH + H(+) = dTMP + (6S)-5,6,7,8-tetrahydrofolate + NADP(+) [RHEA:29043]

Pathway: dTTP biosynthesis (pyrimidine metabolism) in Acetomicrobium thermoterrenum DSM 13490.
